# RNA processing > pre-mRNA splicing > spliceosome assembly and disassembly > RNA helicase activities > RNA helicase (Prp16)

Organism: Capsicum annuum
Source: MapMan bin assignment (PLAZA 5.0)

Genes assigned to this bin (1):
- CAN.G959.46

Identifier: 16.2.7.1.6
Parent bin: RNA processing > pre-mRNA splicing > spliceosome assembly and disassembly > RNA helicase activities
